External stimuli response > light > UV-A/blue light > zeitlupe-mediated photoperception
Manihot esculenta, MapMan bin assignment (MapMan store resource 540)

Identifier: 26.1.2.3
Parent bin: External stimuli response > light > UV-A/blue light
Child terms with annotated genes: External stimuli response > light > UV-A/blue light > zeitlupe-mediated photoperception > substrate adaptor of regulatory SCF ubiquitin ligase (ADO) (2); External stimuli response > light > UV-A/blue light > zeitlupe-mediated photoperception > regulatory protein (GIGANTEA) (1)

External stimuli response > light > UV-A/blue light > zeitlupe-mediated photoperception > substrate adaptor of regulatory SCF ubiquitin ligase (ADO) (2):
LOC110601602 LOC110617197

External stimuli response > light > UV-A/blue light > zeitlupe-mediated photoperception > regulatory protein (GIGANTEA) (1):
LOC110606591
